Organism: Chauna torquata. Proteins placed by automatic annotation (unreviewed entries).

Sub-pathway: FAD from FMN
Step 1 of 1: FAD synthase (EC 2.7.7.2). Genes: Flad1 (CHATOR_R07896, A0A7L0JUS1)
  FMN + ATP + H(+) = FAD + diphosphate [RHEA:17237]

Pathway: FAD biosynthesis (cofactor biosynthesis) in Chauna torquata.
